Organism: Sequoiadendron giganteum
Source: MapMan bin assignment (PLAZA 5.0)

Component (2):
SEGI_15748, SEGI_37709

Component (2):
SEGI_21837, SEGI_40746

MapMan bin: Protein homeostasis > ubiquitin-proteasome system > ubiquitin-fold protein conjugation > ubiquitin conjugation (ubiquitylation) > polyubiquitination > Ubc13-Uev1 conjugating E2 complex
Identifier: 19.2.2.1.5.1
Parent bin: Protein homeostasis > ubiquitin-proteasome system > ubiquitin-fold protein conjugation > ubiquitin conjugation (ubiquitylation) > polyubiquitination
Child terms with annotated genes: Protein homeostasis > ubiquitin-proteasome system > ubiquitin-fold protein conjugation > ubiquitin conjugation (ubiquitylation) > polyubiquitination > Ubc13-Uev1 conjugating E2 complex > component Ubc13 (2); Protein homeostasis > ubiquitin-proteasome system > ubiquitin-fold protein conjugation > ubiquitin conjugation (ubiquitylation) > polyubiquitination > Ubc13-Uev1 conjugating E2 complex > component Uev1 (2)
